Organism: Rattus norvegicus (translated from human by orthology)

Regulation collected from pathway and interaction resources:
1. A0A0G2JSI8 regulates transcription of [this gene product] [HTRIdb; PMID 20610535]

Target: A6IY57
Identifier: A6IY57